(S)-3-hydroxy-3-methylglutaryl-CoA degradation in Chaetomium globosum CBS 148.51

Class: Metabolic intermediate metabolism. Proteins placed by automatic annotation (unreviewed entries).

Sub-pathway: acetoacetate from (S)-3-hydroxy-3-methylglutaryl-CoA
Step 1 of 1: hydroxymethylglutaryl-CoA lyase (EC 4.1.3.4). Genes: CHGG_10467 (Q2GNI7)
  (3S)-3-hydroxy-3-methylglutaryl-CoA = acetoacetate + acetyl-CoA [RHEA:24404]
